A KEGG organism pathway
Organism: Monodelphis domestica (gray short-tailed opossum) (Eukaryotes > Animals > Mammals > Didelphimorphia)
Projected from a reference pathway through KEGG orthologs, so not all of it need apply to this organism.

## Reactions
  Caffeine => 1,7-Dimethylxanthine. Caffeine + NADPH + Oxygen + H+ <=> 1,7-Dimethylxanthine + NADP+ + Formaldehyde + H2O (R07939, EC 1.14.14.1). Catalysed by cytochrome P450 family 1 subfamily A2: 100029908.
  1-Methylxanthine => 1-Methyluric acid. 1-Methylxanthine + H2O + Oxygen <=> 1-Methyluric acid + Hydrogen peroxide (R07942, EC 1.17.3.2). Catalysed by xanthine dehydrogenase/oxidase: XDH (100031481).
  1,3,7-Trimethyluric acid => 3,6,8-Trimethylallantoin. 1,3,7-Trimethyluric acid + Oxygen + 2 H2O <=> 3,6,8-Trimethylallantoin + CO2 + Hydrogen peroxide (R07981, EC 1.7.3.3). Catalysed by urate oxidase: 100012925.
  1,7-Dimethylxanthine <=> 5-Acetylamino-6-formylamino-3-methyluracil (R07940, EC 2.3.1.5). Catalysed by arylamine N-acetyltransferase: 100027666.
  1,7-Dimethylxanthine <=> 1-Methylxanthine (R07943, EC 1.14.14.1). Catalysed by cytochrome P450 family 1 subfamily A2: 100029908.
  1,7-Dimethylxanthine <=> 1,7-Dimethyluric acid (R07945, EC 1.14.14.1). Catalysed by cytochrome P450 family 1 subfamily A2: 100029908.
  1,7-Dimethylxanthine => 1,7-Dimethyluric acid. 1,7-Dimethylxanthine + Oxygen + H2O <=> 1,7-Dimethyluric acid + Hydrogen peroxide (R07977, EC 1.17.3.2). Catalysed by xanthine dehydrogenase/oxidase: XDH.
  Theobromine => 3,7-Dimethyluric acid. Theobromine + H2O + Oxygen <=> 3,7-Dimethyluric acid + Hydrogen peroxide (R07978, EC 1.17.3.2). Catalysed by xanthine dehydrogenase/oxidase: XDH.
  7-Methylxanthine => 7-Methyluric acid. 7-Methylxanthine + Oxygen + H2O <=> 7-Methyluric acid + Hydrogen peroxide (R07979, EC 1.17.3.2). Catalysed by xanthine dehydrogenase/oxidase: XDH.

This pathway is Caffeine metabolism - Monodelphis domestica (gray short-tailed opossum).
KEGG pathway mdo00232
Class: Metabolism > Biosynthesis of other secondary metabolites
